Organism: Lonicera japonica
Source: MapMan bin assignment (PLAZA 5.0)

Genes assigned to this bin (2):
- Lj2A311G33
- Lj2A378G22

MapMan bin: Protein modification > targeting peptide maturation > plastid > carboxy-terminal processing peptidase (CtpA)
Identifier: 18.11.3.3
Parent bin: Protein modification > targeting peptide maturation > plastid
